Pathway: Arginine biosynthesis - Phytohabitans suffuscus
KEGG pathway psuu00220
Organism: Phytohabitans suffuscus (Prokaryotes > Bacteria > Actinomycetota > Phytohabitans)
Derived from the reference map by orthology, which does not show that the pathway is active here.
Class: Metabolism > Amino acid metabolism

[Ornithine-ammonia cycle (module M00978, complete in this genome)]
(1) Ammonia => L-Glutamine. ATP + L-Glutamate + Ammonia <=> ADP + Orthophosphate + L-Glutamine (R00253, EC 6.3.1.2). Catalysed by glutamine synthetase: Psuf_049890, Psuf_003960, glnA (Psuf_013770), Psuf_013910.
(2) L-Glutamine => Carbamoyl phosphate. 2 ATP + L-Glutamine + HCO3- + H2O <=> 2 ADP + Orthophosphate + L-Glutamate + Carbamoyl phosphate (R00575, EC 6.3.5.5). Catalysed by carbamoyl-phosphate synthase large subunit: Psuf_063820, Psuf_063830; carbamoyl-phosphate synthase small subunit: carA (Psuf_063810).
(3) Carbamoyl phosphate => L-Citrulline. Carbamoyl phosphate + L-Ornithine <=> Orthophosphate + L-Citrulline (R01398, EC 2.1.3.3). Catalysed by ornithine carbamoyltransferase: argF (Psuf_064400), Psuf_092810.
(4) L-Citrulline => N-(L-Arginino)succinate. ATP + L-Citrulline + L-Aspartate <=> AMP + Diphosphate + N-(L-Arginino)succinate (R01954, EC 6.3.4.5). Catalysed by argininosuccinate synthase: argG (Psuf_064420).
(5) N-(L-Arginino)succinate => L-Arginine. N-(L-Arginino)succinate <=> Fumarate + L-Arginine (R01086, EC 4.3.2.1). Catalysed by argininosuccinate lyase: argH (Psuf_064430), Psuf_072690, Psuf_072700.
(6) L-Arginine => CO2 + Ammonia. L-Arginine + 2 H2O <=> L-Ornithine + CO2 + 2 Ammonia (R13308, EC 3.5.3.27). Catalysed by arginine dihydrolase: Psuf_044470, Psuf_033090.

[Ornithine biosynthesis, glutamate => ornithine (module M00028, complete in this genome)]
(1) L-Glutamate => N-Acetyl-L-glutamate. Acetyl-CoA + L-Glutamate <=> CoA + N-Acetyl-L-glutamate (R00259, EC 2.3.1.1). Catalysed by amino-acid N-acetyltransferase: Psuf_042470; glutamate N-acetyltransferase / amino-acid N-acetyltransferase: argJ (Psuf_064370); N-acetylglutamate synthase: Psuf_024680.
(2) N-Acetyl-L-glutamate => N-Acetyl-L-glutamate 5-phosphate. ATP + N-Acetyl-L-glutamate <=> ADP + N-Acetyl-L-glutamate 5-phosphate (R02649, EC 2.7.2.8). Catalysed by acetylglutamate kinase: argB (Psuf_064380).
(3) N-Acetyl-L-glutamate 5-phosphate => N-Acetyl-L-glutamate 5-semialdehyde. N-Acetyl-L-glutamate 5-semialdehyde + Orthophosphate + NADP+ <=> N-Acetyl-L-glutamate 5-phosphate + NADPH + H+ (R03443, EC 1.2.1.38). Catalysed by N-acetyl-gamma-glutamyl-phosphate reductase: argC (Psuf_064360).
(4) N-Acetyl-L-glutamate 5-semialdehyde => N-Acetylornithine. N-Acetylornithine + 2-Oxoglutarate <=> N-Acetyl-L-glutamate 5-semialdehyde + L-Glutamate (R02283, EC 2.6.1.11). Catalysed by acetylornithine/N-succinyldiaminopimelate aminotransferase: argD (Psuf_064390), Psuf_070900.
(5) N-Acetylornithine <=> L-Ornithine. N-Acetylornithine + L-Glutamate <=> L-Ornithine + N-Acetyl-L-glutamate (R02282, EC 2.3.1.35). Catalysed by glutamate N-acetyltransferase / amino-acid N-acetyltransferase: argJ.

[Further reactions]
* L-Glutamate <=> Ammonia. L-Glutamate + NAD+ + H2O <=> 2-Oxoglutarate + Ammonia + NADH + H+ (R00243, EC 1.4.1.2, 1.4.1.3). Catalysed by glutamate dehydrogenase (NAD(P)+): Psuf_052960, Psuf_093940; glutamate dehydrogenase: Psuf_047180, Psuf_047200.
* L-Glutamate <=> Ammonia. L-Glutamate + NADP+ + H2O <=> 2-Oxoglutarate + Ammonia + NADPH + H+ (R00248, EC 1.4.1.3). Catalysed by glutamate dehydrogenase (NAD(P)+): Psuf_052960, Psuf_093940.
* L-Arginine <=> L-Citrulline. L-Arginine + H2O <=> L-Citrulline + Ammonia (R00552, EC 3.5.3.6). Catalysed by arginine deiminase: arcA (Psuf_033270).
* L-Arginine <=> L-Citrulline. 2 L-Arginine + 3 Reduced flavodoxin + 4 Oxygen <=> 2 L-Citrulline + 2 Nitric oxide + 3 Oxidized flavodoxin + 4 H2O (R11711, EC 1.14.14.47). Catalysed by nitric-oxide synthase, bacterial: nos (Psuf_019840).
* L-Glutamine => Ammonia. L-Glutamine + H2O <=> L-Glutamate + Ammonia (R00256, EC 3.5.1.2, 6.3.5.5). Catalysed by carbamoyl-phosphate synthase large subunit: Psuf_063820, Psuf_063830; carbamoyl-phosphate synthase small subunit: carA; phosphoribosylformylglycinamidine synthase subunit PurQ / glutaminase: purL_1 (Psuf_034330).
* Urea-1-carboxylate => CO2. Urea-1-carboxylate + H2O <=> 2 CO2 + 2 Ammonia (R00005, EC 3.5.1.54). Catalysed by allophanate hydrolase: Psuf_074850.
* Urea => Ammonia + HCO3-. Urea + 2 H2O <=> HCO3- + 2 Ammonia (R13420, EC 3.5.1.5). Catalysed by urease subunit alpha: ureC (Psuf_063470); urease subunit beta: ureB (Psuf_063480); urease subunit gamma: ureA (Psuf_063490).
* 2-Oxoglutarate => L-Glutamate. L-Aspartate + 2-Oxoglutarate <=> Oxaloacetate + L-Glutamate (R00355, EC 2.6.1.1). Catalysed by aspartate aminotransferase: Psuf_069230.

[Modules complete in this genome]
* Ornithine biosynthesis, glutamate => ornithine (M00028)
* Arginine biosynthesis, ornithine => arginine (M00844)
* Ornithine-ammonia cycle (M00978)
